A KEGG organism pathway
Organism: Clavibacter sepedonicus (Prokaryotes > Bacteria > Actinomycetota > Clavibacter)
The steps and any description are KEGG's general ones. This genome's genes are matched to them by orthology.

Reactions:
cis-4-Hydroxy-D-proline => 1-Pyrroline-4-hydroxy-2-carboxylate. cis-4-Hydroxy-D-proline + Acceptor <=> 1-Pyrroline-4-hydroxy-2-carboxylate + Reduced acceptor (R11428, EC 1.5.99.-). Catalysed by D-hydroxyproline dehydrogenase subunit beta: CMS0065; D-hydroxyproline dehydrogenase subunit alpha: CMS0066.
1-Pyrroline-4-hydroxy-2-carboxylate => 2,5-Dioxopentanoate. 1-Pyrroline-4-hydroxy-2-carboxylate + H2O <=> 2,5-Dioxopentanoate + Ammonia (R02280, EC 3.5.4.22). Catalysed by 1-pyrroline-4-hydroxy-2-carboxylate deaminase: CMS0067.
L-Alanine <=> D-Alanine (R00401, EC 5.1.1.1). Catalysed by alanine racemase: alr (CMS0520), alr* (CMS0521).
D-Alanine => D-Alanyl-D-alanine. ATP + 2 D-Alanine <=> ADP + Orthophosphate + D-Alanyl-D-alanine (R01150, EC 6.3.2.4). Catalysed by D-alanine-D-alanine ligase: CMS0834, ddl (CMS2047), ddlB (CMS3106).
D-Glutamine => D-Glutamate. D-Glutamine + H2O <=> D-Glutamate + Ammonia (R01579, EC 3.5.1.2). Catalysed by phosphoribosylformylglycinamidine synthase subunit PurQ / glutaminase: purQ (CMS2249).
D-Glutamate => UDP-N-acetylmuramoyl-L-alanyl-D-glutamate. ATP + UDP-N-acetylmuramoyl-L-alanine + D-Glutamate <=> ADP + Orthophosphate + UDP-N-acetylmuramoyl-L-alanyl-D-glutamate (R02783, EC 6.3.2.9). Catalysed by UDP-N-acetylmuramoylalanine--D-glutamate ligase: murD (CMS1371).
L-Glutamate <=> D-Glutamate (R00260, EC 5.1.1.3). Catalysed by glutamate racemase: racE (CMS2101).
D-Cysteine => Pyruvate. D-Cysteine + H2O <=> Hydrogen sulfide + Ammonia + Pyruvate (R01874, EC 4.4.1.15). Catalysed by D-cysteine desulfhydrase: CMS2096.
L-Proline <=> D-Proline (R01255, EC 5.1.1.4). Catalysed by proline racemase: CMS0068.
LL-2,6-Diaminoheptanedioate <=> meso-2,6-Diaminoheptanedioate (R02735, EC 5.1.1.7). Catalysed by diaminopimelate epimerase: CMS1212.
meso-2,6-Diaminoheptanedioate => L-Lysine. meso-2,6-Diaminoheptanedioate <=> L-Lysine + CO2 (R00451, EC 4.1.1.20). Catalysed by diaminopimelate decarboxylase: lysA (CMS1476).

Name of this pathway: D-Amino acid metabolism - Clavibacter sepedonicus
KEGG pathway cms00470
Class: Metabolism > Metabolism of other amino acids
